MapMan bin: Protein biosynthesis > aminoacyl-tRNA synthetase activities > methionine-tRNA ligase
Species: Manihot esculenta
Database: MapMan bin assignment (MapMan store resource 540)
Identifier: 17.2.14
Parent bin: Protein biosynthesis > aminoacyl-tRNA synthetase activities

Genes assigned to this bin (3):
- LOC110624449 (methionine--tRNA ligase, chloroplastic/mitochondrial)
- LOC110629933 (probable methionine--tRNA ligase)
- LOC110601635 (probable methionine--tRNA ligase)
